Organism: Hordeum vulgare
Source: MapMan bin assignment (PLAZA 5.0)

Genes assigned to this bin (397):
Horvu_MOREX_3H01G465300, Horvu_MOREX_2H01G021900, Horvu_MOREX_7H01G270100, Horvu_MOREX_2H01G695700, Horvu_MOREX_1H01G509300, Horvu_MOREX_7H01G257000, Horvu_MOREX_4H01G059900, Horvu_MOREX_5H01G523000, Horvu_MOREX_6H01G587700, Horvu_MOREX_2H01G025200, Horvu_MOREX_2H01G005600, Horvu_MOREX_5H01G697400, Horvu_MOREX_6H01G188800, Horvu_MOREX_2H01G071200, Horvu_MOREX_6H01G105100, Horvu_MOREX_2H01G028200, Horvu_MOREX_7H01G346900, Horvu_MOREX_2H01G490100, Horvu_MOREX_2H01G536700, Horvu_MOREX_2H01G015800, Horvu_MOREX_4H01G033400, Horvu_MOREX_7H01G022600, Horvu_MOREX_2H01G002900, Horvu_MOREX_4H01G417700, Horvu_MOREX_6H01G560200,
Horvu_MOREX_6H01G560100, Horvu_MOREX_7H01G132600, Horvu_MOREX_5H01G751100, Horvu_MOREX_2H01G613800, Horvu_MOREX_1H01G387500, Horvu_MOREX_2H01G182400, Horvu_MOREX_7H01G133300, Horvu_MOREX_6H01G491600, Horvu_MOREX_3H01G569600, Horvu_MOREX_2H01G043700, Horvu_MOREX_2H01G028000, Horvu_MOREX_1H01G497700, Horvu_MOREX_5H01G588000, Horvu_MOREX_5H01G577400, Horvu_MOREX_7H01G101700, Horvu_MOREX_7H01G155600, Horvu_MOREX_Un01G071000, Horvu_MOREX_Un01G001400, Horvu_MOREX_2H01G757600, Horvu_MOREX_6H01G552500, Horvu_MOREX_6H01G002900, Horvu_MOREX_7H01G490100, Horvu_MOREX_3H01G082800, Horvu_MOREX_6H01G473800, Horvu_MOREX_Un01G078100,
Horvu_MOREX_3H01G640000, Horvu_MOREX_6H01G021000, Horvu_MOREX_6H01G165500, Horvu_MOREX_2H01G786800, Horvu_MOREX_3H01G672700, Horvu_MOREX_2H01G464300, Horvu_MOREX_2H01G026700, Horvu_MOREX_6H01G389100, Horvu_MOREX_3H01G540300, Horvu_MOREX_4H01G474500, Horvu_MOREX_7H01G720000, Horvu_MOREX_2H01G387300, Horvu_MOREX_5H01G351200, Horvu_MOREX_2H01G065700, Horvu_MOREX_2H01G136300, Horvu_MOREX_2H01G638800, Horvu_MOREX_3H01G198800, Horvu_MOREX_3H01G125400, Horvu_MOREX_7H01G047500, Horvu_MOREX_7H01G175200, Horvu_MOREX_2H01G545800, Horvu_MOREX_7H01G700000, Horvu_MOREX_3H01G479400, Horvu_MOREX_3H01G519800, Horvu_MOREX_5H01G354700,
Horvu_MOREX_7H01G604500, Horvu_MOREX_2H01G015000, Horvu_MOREX_5H01G354900, Horvu_MOREX_7H01G079900, Horvu_MOREX_2H01G027700, Horvu_MOREX_3H01G621900, Horvu_MOREX_3H01G068100, Horvu_MOREX_2H01G027000, Horvu_MOREX_3H01G635800, Horvu_MOREX_4H01G531500, Horvu_MOREX_6H01G560300, Horvu_MOREX_5H01G585000, Horvu_MOREX_2H01G500000, Horvu_MOREX_1H01G454800, Horvu_MOREX_3H01G725200, Horvu_MOREX_6H01G064100, Horvu_MOREX_5H01G387300, Horvu_MOREX_2H01G009600, Horvu_MOREX_4H01G008400, Horvu_MOREX_7H01G718100, Horvu_MOREX_7H01G346200, Horvu_MOREX_2H01G758000, Horvu_MOREX_7H01G700100, Horvu_MOREX_6H01G564700, Horvu_MOREX_1H01G561400,
Horvu_MOREX_7H01G087500, Horvu_MOREX_5H01G732400, Horvu_MOREX_7H01G062400, Horvu_MOREX_4H01G059800, Horvu_MOREX_7H01G576600, Horvu_MOREX_1H01G507400, Horvu_MOREX_7H01G355500, Horvu_MOREX_4H01G549800, Horvu_MOREX_2H01G757900, Horvu_MOREX_5H01G082000, Horvu_MOREX_6H01G495900, Horvu_MOREX_7H01G245200, Horvu_MOREX_1H01G050400, Horvu_MOREX_5H01G095700, Horvu_MOREX_2H01G740800, Horvu_MOREX_6H01G473900, Horvu_MOREX_2H01G627500, Horvu_MOREX_4H01G377300, Horvu_MOREX_Un01G001900, Horvu_MOREX_6H01G591200, Horvu_MOREX_1H01G296300, Horvu_MOREX_4H01G310300, Horvu_MOREX_1H01G296200, Horvu_MOREX_2H01G250800, Horvu_MOREX_1H01G058100,
Horvu_MOREX_2H01G004500, Horvu_MOREX_2H01G005800, Horvu_MOREX_1H01G412200, Horvu_MOREX_2H01G679100, Horvu_MOREX_2H01G778600, Horvu_MOREX_5H01G264200, Horvu_MOREX_1H01G562500, Horvu_MOREX_4H01G112100, Horvu_MOREX_2H01G022400, Horvu_MOREX_7H01G238000, Horvu_MOREX_1H01G141000, Horvu_MOREX_7H01G694400, Horvu_MOREX_7H01G613500, Horvu_MOREX_2H01G043900, Horvu_MOREX_2H01G577200, Horvu_MOREX_7H01G622600, Horvu_MOREX_2H01G579800, Horvu_MOREX_5H01G577000, Horvu_MOREX_1H01G560400, Horvu_MOREX_2H01G293900, Horvu_MOREX_3H01G690400, Horvu_MOREX_4H01G363300, Horvu_MOREX_Un01G002100, Horvu_MOREX_Un01G035200, Horvu_MOREX_4H01G541800,
Horvu_MOREX_3H01G714900, Horvu_MOREX_5H01G588100, Horvu_MOREX_2H01G028900, Horvu_MOREX_3H01G198400, Horvu_MOREX_2H01G065300, Horvu_MOREX_6H01G456100, Horvu_MOREX_2H01G014000, Horvu_MOREX_7H01G046500, Horvu_MOREX_2H01G775000, Horvu_MOREX_Un01G084300, Horvu_MOREX_7H01G088500, Horvu_MOREX_7H01G194600, Horvu_MOREX_4H01G499900, Horvu_MOREX_3H01G079600, Horvu_MOREX_Un01G058900, Horvu_MOREX_6H01G026300, Horvu_MOREX_6H01G189400, Horvu_MOREX_6H01G560900, Horvu_MOREX_3H01G567400, Horvu_MOREX_2H01G028100, Horvu_MOREX_7H01G614400, Horvu_MOREX_2H01G182200, Horvu_MOREX_6H01G189900, Horvu_MOREX_2H01G580300, Horvu_MOREX_5H01G081800,
Horvu_MOREX_5H01G743300, Horvu_MOREX_5H01G299000, Horvu_MOREX_5H01G531100, Horvu_MOREX_2H01G028500, Horvu_MOREX_2H01G071100, Horvu_MOREX_1H01G362600, Horvu_MOREX_1H01G324000, Horvu_MOREX_2H01G028400, Horvu_MOREX_5H01G116100, Horvu_MOREX_6H01G065900, Horvu_MOREX_2H01G169800, Horvu_MOREX_Un01G001800, Horvu_MOREX_3H01G091800, Horvu_MOREX_7H01G155000, Horvu_MOREX_2H01G043600, Horvu_MOREX_1H01G387600, Horvu_MOREX_5H01G527100, Horvu_MOREX_5H01G369100, Horvu_MOREX_3H01G132300, Horvu_MOREX_1H01G561300, Horvu_MOREX_6H01G272800, Horvu_MOREX_3H01G331300, Horvu_MOREX_4H01G089900, Horvu_MOREX_2H01G081400, Horvu_MOREX_2H01G022500,
Horvu_MOREX_5H01G577300, Horvu_MOREX_5H01G666800, Horvu_MOREX_3H01G479100, Horvu_MOREX_6H01G588000, Horvu_MOREX_2H01G003100, Horvu_MOREX_Un01G001700, Horvu_MOREX_5H01G531400, Horvu_MOREX_7H01G554800, Horvu_MOREX_2H01G756500, Horvu_MOREX_3H01G132700, Horvu_MOREX_1H01G050500, Horvu_MOREX_1H01G561500, Horvu_MOREX_2H01G725400, Horvu_MOREX_5H01G064400, Horvu_MOREX_2H01G220000, Horvu_MOREX_1H01G528800, Horvu_MOREX_5H01G498100, Horvu_MOREX_6H01G239500, Horvu_MOREX_5H01G049300, Horvu_MOREX_1H01G259000, Horvu_MOREX_7H01G153400, Horvu_MOREX_1H01G612500, Horvu_MOREX_6H01G349300, Horvu_MOREX_2H01G732100, Horvu_MOREX_1H01G355600,
Horvu_MOREX_2H01G307900, Horvu_MOREX_2H01G673000, Horvu_MOREX_4H01G531400, Horvu_MOREX_7H01G385700, Horvu_MOREX_3H01G491900, Horvu_MOREX_4H01G540600, Horvu_MOREX_2H01G025700, Horvu_MOREX_2H01G378900, Horvu_MOREX_1H01G285600, Horvu_MOREX_5H01G530100, Horvu_MOREX_5H01G531500, Horvu_MOREX_2H01G065600, Horvu_MOREX_Un01G002300, Horvu_MOREX_6H01G444900, Horvu_MOREX_7H01G042200, Horvu_MOREX_4H01G004200, Horvu_MOREX_6H01G105500, Horvu_MOREX_2H01G067000, Horvu_MOREX_3H01G466500, Horvu_MOREX_1H01G296400, Horvu_MOREX_5H01G555800, Horvu_MOREX_2H01G004600, Horvu_MOREX_1H01G494100, Horvu_MOREX_5H01G479300, Horvu_MOREX_5H01G684300,
Horvu_MOREX_2H01G636800, Horvu_MOREX_7H01G154700, Horvu_MOREX_2H01G043500, Horvu_MOREX_2H01G029800, Horvu_MOREX_Un01G109500, Horvu_MOREX_4H01G319600, Horvu_MOREX_Un01G047100, Horvu_MOREX_4H01G539900, Horvu_MOREX_2H01G026000, Horvu_MOREX_3H01G068000, Horvu_MOREX_7H01G036700, Horvu_MOREX_3H01G331400, Horvu_MOREX_3H01G709300, Horvu_MOREX_4H01G441300, Horvu_MOREX_7H01G590300, Horvu_MOREX_6H01G020700, Horvu_MOREX_6H01G113900, Horvu_MOREX_7H01G154200, Horvu_MOREX_2H01G580000, Horvu_MOREX_1H01G158200, Horvu_MOREX_1H01G096900, Horvu_MOREX_7H01G104100, Horvu_MOREX_7H01G155300, Horvu_MOREX_7H01G038400, Horvu_MOREX_2H01G029500,
Horvu_MOREX_2H01G042700, Horvu_MOREX_7H01G062700, Horvu_MOREX_6H01G137000, Horvu_MOREX_5H01G530800, Horvu_MOREX_7H01G661600, Horvu_MOREX_1H01G048200, Horvu_MOREX_1H01G519100, Horvu_MOREX_1H01G558900, Horvu_MOREX_2H01G264900, Horvu_MOREX_2H01G194600, Horvu_MOREX_5H01G116200, Horvu_MOREX_3H01G583400, Horvu_MOREX_5H01G239900, Horvu_MOREX_5H01G377000, Horvu_MOREX_7H01G019300, Horvu_MOREX_5H01G431400, Horvu_MOREX_6H01G450500, Horvu_MOREX_3H01G067900, Horvu_MOREX_5H01G531000, Horvu_MOREX_5H01G577200, Horvu_MOREX_7H01G047600, Horvu_MOREX_2H01G732400, Horvu_MOREX_2H01G609800, Horvu_MOREX_3H01G658700, Horvu_MOREX_7H01G349800,
Horvu_MOREX_1H01G307000, Horvu_MOREX_5H01G661700, Horvu_MOREX_2H01G026800, Horvu_MOREX_2H01G605700, Horvu_MOREX_7H01G155400, Horvu_MOREX_2H01G029300, Horvu_MOREX_4H01G499000, Horvu_MOREX_7H01G607800, Horvu_MOREX_2H01G536900, Horvu_MOREX_5H01G042600, Horvu_MOREX_3H01G721600, Horvu_MOREX_3H01G067800, Horvu_MOREX_1H01G308000, Horvu_MOREX_2H01G435200, Horvu_MOREX_5H01G103600, Horvu_MOREX_7H01G701300, Horvu_MOREX_1H01G187100, Horvu_MOREX_2H01G503200, Horvu_MOREX_7H01G407300, Horvu_MOREX_5H01G115800, Horvu_MOREX_7H01G149600, Horvu_MOREX_5H01G478100, Horvu_MOREX_5H01G701500, Horvu_MOREX_1H01G387400, Horvu_MOREX_2H01G072700,
Horvu_MOREX_4H01G478900, Horvu_MOREX_4H01G377400, Horvu_MOREX_7H01G637600, Horvu_MOREX_4H01G448000, Horvu_MOREX_3H01G331200, Horvu_MOREX_Un01G002000, Horvu_MOREX_3H01G479200, Horvu_MOREX_5H01G479400, Horvu_MOREX_3H01G708800, Horvu_MOREX_3H01G491600, Horvu_MOREX_2H01G182600, Horvu_MOREX_6H01G238600, Horvu_MOREX_6H01G552600, Horvu_MOREX_7H01G490200, Horvu_MOREX_6H01G239600, Horvu_MOREX_2H01G035300, Horvu_MOREX_6H01G018200, Horvu_MOREX_4H01G446000, Horvu_MOREX_Un01G012800, Horvu_MOREX_7H01G472400, Horvu_MOREX_1H01G050000, Horvu_MOREX_5H01G500700, Horvu_MOREX_1H01G309500, Horvu_MOREX_6H01G560500, Horvu_MOREX_3H01G068200,
Horvu_MOREX_1H01G514900, Horvu_MOREX_4H01G498800, Horvu_MOREX_1H01G153500, Horvu_MOREX_6H01G316900, Horvu_MOREX_1H01G121900, Horvu_MOREX_2H01G741600, Horvu_MOREX_5H01G479700, Horvu_MOREX_7H01G236400, Horvu_MOREX_7H01G487600, Horvu_MOREX_7H01G109700, Horvu_MOREX_2H01G035600, Horvu_MOREX_3H01G198600, Horvu_MOREX_2H01G638700, Horvu_MOREX_2H01G015600, Horvu_MOREX_5H01G556000, Horvu_MOREX_7H01G053400, Horvu_MOREX_4H01G356800, Horvu_MOREX_3H01G658200, Horvu_MOREX_7H01G698500, Horvu_MOREX_7H01G046900, Horvu_MOREX_2H01G079300, Horvu_MOREX_1H01G482300, Horvu_MOREX_2H01G146800, Horvu_MOREX_7H01G102300, Horvu_MOREX_1H01G000200,
Horvu_MOREX_2H01G715100, Horvu_MOREX_2H01G065800, Horvu_MOREX_2H01G798800, Horvu_MOREX_6H01G237200, Horvu_MOREX_5H01G347800, Horvu_MOREX_7H01G154900, Horvu_MOREX_2H01G015100, Horvu_MOREX_1H01G396700, Horvu_MOREX_3H01G105000, Horvu_MOREX_3H01G581400, Horvu_MOREX_1H01G422100, Horvu_MOREX_2H01G715700, Horvu_MOREX_7H01G175800, Horvu_MOREX_5H01G444000, Horvu_MOREX_7H01G699700, Horvu_MOREX_7H01G131400, Horvu_MOREX_6H01G589200, Horvu_MOREX_7H01G444200, Horvu_MOREX_1H01G008500, Horvu_MOREX_5H01G387000, Horvu_MOREX_7H01G699200, Horvu_MOREX_5H01G751900

MapMan bin: Enzyme classification > EC_1 oxidoreductases > EC_1.14 oxidoreductase acting on paired donor with incorporation or reduction of molecular oxygen
Identifier: 50.1.13
Parent bin: Enzyme classification > EC_1 oxidoreductases
